Pathway: Glycolysis / Gluconeogenesis - Corynebacterium uterequi
KEGG pathway cut00010
Organism: Corynebacterium uterequi (Prokaryotes > Bacteria > Actinomycetota > Corynebacterium)
Projected from a reference pathway through KEGG orthologs, so not all of it need apply to this organism.
Class: Metabolism > Carbohydrate metabolism

Glycolysis is the process of converting glucose into pyruvate and generating small amounts of ATP (energy) and NADH (reducing power). It is a central pathway that produces important precursor metabolites: six-carbon compounds of glucose-6P and fructose-6P and three-carbon compounds of glycerone-P, glyceraldehyde-3P, glycerate-3P, phosphoenolpyruvate, and pyruvate. Acetyl-CoA, another important precursor metabolite, is produced by oxidative decarboxylation of pyruvate. When the enzyme genes of this pathway are examined in completely sequenced genomes, the reaction steps of three-carbon compounds from glycerone-P to pyruvate form a conserved core module, which is found in almost all organisms and which sometimes contains operon structures in bacterial genomes. Gluconeogenesis is a synthesis pathway of glucose from noncarbohydrate precursors. It is essentially a reversal of glycolysis with minor variations of alternative paths.

Glycolysis (Embden-Meyerhof pathway), glucose => pyruvate (module M00001, complete in this genome)
1. alpha-D-Glucose => alpha-D-Glucose 6-phosphate. ATP + alpha-D-Glucose <=> ADP + alpha-D-Glucose 6-phosphate (R01786, EC 2.7.1.2). Catalysed by glucokinase: glk (CUTER_07495), CUTER_09390. Alternatively: Polyphosphate + alpha-D-Glucose <=> Polyphosphate + alpha-D-Glucose 6-phosphate (R02189, EC 2.7.1.63). Catalysed by polyphosphate glucokinase: ppgK (CUTER_06375).
2. alpha-D-Glucose 6-phosphate <=> D-Fructose 6-phosphate (R13199, EC 5.3.1.9). Catalysed by glucose-6-phosphate isomerase: pgi (CUTER_03350).
3. D-Fructose 6-phosphate => D-Fructose 1,6-bisphosphate. ATP + D-Fructose 6-phosphate <=> ADP + D-Fructose 1,6-bisphosphate (R00756, EC 2.7.1.11). Catalysed by ATP-dependent phosphofructokinase / diphosphate-dependent phosphofructokinase: pfkA (CUTER_04635).
4. D-Fructose 1,6-bisphosphate <=> Glycerone phosphate + D-Glyceraldehyde 3-phosphate (R01068, EC 4.1.2.13). Catalysed by fructose-bisphosphate aldolase, class II: fba (CUTER_09795).
5. Glycerone phosphate <=> D-Glyceraldehyde 3-phosphate. D-Glyceraldehyde 3-phosphate <=> Glycerone phosphate (R01015, EC 5.3.1.1). Catalysed by triosephosphate isomerase (TIM): tpiA (CUTER_05830).
6. D-Glyceraldehyde 3-phosphate <=> 3-Phospho-D-glyceroyl phosphate. D-Glyceraldehyde 3-phosphate + Orthophosphate + NAD+ <=> 3-Phospho-D-glyceroyl phosphate + NADH + H+ (R01061, EC 1.2.1.12). Catalysed by glyceraldehyde 3-phosphate dehydrogenase (phosphorylating): gap (CUTER_05840).
7. 3-Phospho-D-glyceroyl phosphate <=> 3-Phospho-D-glycerate. ATP + 3-Phospho-D-glycerate <=> ADP + 3-Phospho-D-glyceroyl phosphate (R01512, EC 2.7.2.3). Catalysed by phosphoglycerate kinase: pgk (CUTER_05835).
8. 3-Phospho-D-glycerate <=> 2-Phospho-D-glycerate. 2-Phospho-D-glycerate <=> 3-Phospho-D-glycerate (R01518, EC 5.4.2.11). Catalysed by 2,3-bisphosphoglycerate-dependent phosphoglycerate mutase: gpmA (CUTER_01185).
9. 2-Phospho-D-glycerate <=> Phosphoenolpyruvate. 2-Phospho-D-glycerate <=> Phosphoenolpyruvate + H2O (R00658, EC 4.2.1.11). Catalysed by enolase 1/2/3: eno (CUTER_03760).
10. Phosphoenolpyruvate => Pyruvate. ATP + Pyruvate <=> ADP + Phosphoenolpyruvate (R00200, EC 2.7.1.40). Catalysed by pyruvate kinase: pyk (CUTER_07105), CUTER_10690.

Gluconeogenesis, oxaloacetate => fructose-6P (module M00003, complete in this genome)
1. Oxaloacetate => Phosphoenolpyruvate. GTP + Oxaloacetate <=> GDP + Phosphoenolpyruvate + CO2 (R00431, EC 4.1.1.32). Catalysed by phosphoenolpyruvate carboxykinase (GTP): pckG (CUTER_10360). Alternatively: ITP + Oxaloacetate <=> IDP + Phosphoenolpyruvate + CO2 (R00726, EC 4.1.1.32). Catalysed by phosphoenolpyruvate carboxykinase (GTP): pckG.
2. Phosphoenolpyruvate <=> 2-Phospho-D-glycerate. Reaction R00658 (eno), as in step 9 of module M00001.
3. 2-Phospho-D-glycerate <=> 3-Phospho-D-glycerate. Reaction R01518 (gpmA), as in step 8 of module M00001.
4. 3-Phospho-D-glycerate <=> 3-Phospho-D-glyceroyl phosphate. Reaction R01512 (pgk), as in step 7 of module M00001.
5. 3-Phospho-D-glyceroyl phosphate <=> D-Glyceraldehyde 3-phosphate. Reaction R01061 (gap), as in step 6 of module M00001.
6. D-Glyceraldehyde 3-phosphate <=> Glycerone phosphate. Reaction R01015 (tpiA), as in step 5 of module M00001.
7. Glycerone phosphate + D-Glyceraldehyde 3-phosphate <=> D-Fructose 1,6-bisphosphate. Reaction R01068 (fba), as in step 4 of module M00001.
8. D-Fructose 1,6-bisphosphate => D-Fructose 6-phosphate. D-Fructose 1,6-bisphosphate + H2O <=> D-Fructose 6-phosphate + Orthophosphate (R00762, EC 3.1.3.11). Catalysed by fructose-1,6-bisphosphatase II: glpX (CUTER_03935).

Pyruvate oxidation, pyruvate => acetyl-CoA (module M00307, complete in this genome)
1. Pyruvate + Thiamin diphosphate => 2-(alpha-Hydroxyethyl)thiamine diphosphate. Pyruvate + Thiamin diphosphate <=> 2-(alpha-Hydroxyethyl)thiamine diphosphate + CO2 (R00014, EC 1.2.4.1). Catalysed by pyruvate dehydrogenase E1 component: aceE (CUTER_07815).
2. 2-(alpha-Hydroxyethyl)thiamine diphosphate + Enzyme N6-(lipoyl)lysine <=> [Dihydrolipoyllysine-residue acetyltransferase] S-acetyldihydrolipoyllysine + Thiamin diphosphate (R03270, EC 1.2.4.1). Catalysed by pyruvate dehydrogenase E1 component: aceE.
3. [Dihydrolipoyllysine-residue acetyltransferase] S-acetyldihydrolipoyllysine <=> Acetyl-CoA + Enzyme N6-(dihydrolipoyl)lysine. Acetyl-CoA + Enzyme N6-(dihydrolipoyl)lysine <=> CoA + [Dihydrolipoyllysine-residue acetyltransferase] S-acetyldihydrolipoyllysine (R02569, EC 2.3.1.12). Catalysed by pyruvate dehydrogenase E2 component (dihydrolipoyllysine-residue acetyltransferase): sucB (CUTER_07575).
- Alternative to steps 1-3: Pyruvate => Acetyl-CoA. Pyruvate + CoA + NAD+ <=> Acetyl-CoA + CO2 + NADH + H+ (R00209, EC 1.2.1.104). Catalysed by pyruvate dehydrogenase E1 component: aceE; dihydrolipoyl dehydrogenase: lpd (CUTER_01105); pyruvate dehydrogenase E2 component (dihydrolipoyllysine-residue acetyltransferase): sucB.
4. Enzyme N6-(dihydrolipoyl)lysine <=> Enzyme N6-(lipoyl)lysine. Enzyme N6-(dihydrolipoyl)lysine + NAD+ <=> Enzyme N6-(lipoyl)lysine + NADH + H+ (R07618, EC 1.8.1.4). Catalysed by dihydrolipoyl dehydrogenase: lpd.

Further reactions
- alpha-D-Glucose <=> beta-D-Glucose (R01602, EC 5.1.3.3). Catalysed by aldose 1-epimerase: CUTER_07450.
- beta-D-Glucose => beta-D-Glucose 6-phosphate. ATP + beta-D-Glucose <=> ADP + beta-D-Glucose 6-phosphate (R01600, EC 2.7.1.2). Catalysed by glucokinase: glk, CUTER_09390.
- beta-D-Glucose => beta-D-Glucose 6-phosphate. Polyphosphate + beta-D-Glucose <=> Polyphosphate + beta-D-Glucose 6-phosphate (R02187, EC 2.7.1.63). Catalysed by polyphosphate glucokinase: ppgK.
- alpha-D-Glucose 6-phosphate <=> beta-D-Glucose 6-phosphate (R02739, EC 5.1.3.15, 5.3.1.9). Catalysed by glucose-6-phosphate 1-epimerase: CUTER_08125; glucose-6-phosphate isomerase: pgi.
- alpha-D-Glucose 6-phosphate <=> beta-D-Fructose 6-phosphate (R02740, EC 5.3.1.9). Catalysed by glucose-6-phosphate isomerase: pgi.
- D-Fructose 6-phosphate <=> D-Fructose 1,6-bisphosphate. Diphosphate + D-Fructose 6-phosphate <=> Orthophosphate + D-Fructose 1,6-bisphosphate (R00764, EC 2.7.1.90). Catalysed by ATP-dependent phosphofructokinase / diphosphate-dependent phosphofructokinase: pfkA.
- (S)-Lactate <=> Pyruvate. (S)-Lactate + NAD+ <=> Pyruvate + NADH + H+ (R00703, EC 1.1.1.27). Catalysed by L-lactate dehydrogenase: ldh (CUTER_10695).
- D-Glucose 1-phosphate <=> alpha-D-Glucose 6-phosphate (R00959, EC 5.4.2.2). Catalysed by phosphoglucomutase: pgm (CUTER_09030).
- D-Glucose => alpha-D-Glucose 6-phosphate. Protein N(pi)-phospho-L-histidine + D-Glucose <=> Protein histidine + alpha-D-Glucose 6-phosphate (R02738, EC 2.7.1.199). Catalysed by sugar PTS system EIIA component: CUTER_02175.
- Salicin => Salicin 6-phosphate. Protein N(pi)-phospho-L-histidine + Salicin <=> Protein histidine + Salicin 6-phosphate (R04394, EC 2.7.1.-). Catalysed by sugar PTS system EIIA component: CUTER_02175.
- Arbutin => Arbutin 6-phosphate. Protein N(pi)-phospho-L-histidine + Arbutin <=> Protein histidine + Arbutin 6-phosphate (R05132, EC 2.7.1.-). Catalysed by sugar PTS system EIIA component: CUTER_02175.

Modules complete in this genome
- Glycolysis, core module involving three-carbon compounds (M00002)
- Gluconeogenesis, oxaloacetate => fructose-6P (M00003)
- Glycolysis (Embden-Meyerhof pathway), glucose => pyruvate (M00001)
- Pyruvate oxidation, pyruvate => acetyl-CoA (M00307)
